A KEGG organism pathway
Organism: Eucalyptus grandis (rose gum) (Eukaryotes > Plants > Eudicots > Myrtle family)
The steps and any description are KEGG's general ones. This genome's genes are matched to them by orthology.

Reactions
  (6E)-8-Hydroxygeraniol => (6E)-8-Oxogeranial. (6E)-8-Hydroxygeraniol + 2 NADP+ <=> (6E)-8-Oxogeranial + 2 NADPH + 2 H+ (R08499, EC 1.1.1.324). Catalysed by 8-hydroxygeraniol dehydrogenase: 104444737, 104453744, 104429416, 104414101, 104418344.
  Geranyl diphosphate => (S)-Limonene. Geranyl diphosphate <=> (S)-Limonene + Diphosphate (R02013, EC 4.2.3.16). Catalysed by (+)-alpha-terpineol/(4S)-limonene synthase: 104440568.
  (-)-Menthone => (+)-Neomenthol. (+)-Neomenthol + NADP+ <=> (-)-Menthone + NADPH + H+ (R02548, EC 1.1.1.208). Catalysed by (+)-neomenthol dehydrogenase: 104421402, 104441775, 104441776, 104442072, 104442073, 104442074, 104442075, 104442076, 104442078, 104442079, 104442081, 104441310, 104441350, 104443208, 104442080, 120292449.

The pathway described above: Monoterpenoid biosynthesis - Eucalyptus grandis (rose gum)
KEGG pathway egr00902
Class: Metabolism > Metabolism of terpenoids and polyketides
